# Starch and sucrose metabolism - Mycoplasma mycoides subsp. mycoides izsam_mm5713
KEGG pathway mmyi00500
Organism: Mycoplasma mycoides subsp. mycoides izsam_mm5713 (Prokaryotes > Bacteria > Mycoplasmatota > Mycoplasma)
Derived from the reference map by orthology, which does not show that the pathway is active here.
Class: Metabolism > Carbohydrate metabolism

Reactions:
- D-Glucose 1-phosphate => UDP-glucose. UTP + D-Glucose 1-phosphate <=> Diphosphate + UDP-glucose (R00289, EC 2.7.7.9). Catalysed by UTP--glucose-1-phosphate uridylyltransferase: galU_1 (mycmycITA_00112), galU_3 (mycmycITA_00117), galU_5 (mycmycITA_00122), galU_6 (mycmycITA_01044).
- D-Glucose 1-phosphate <=> D-Glucose 6-phosphate (R08639, EC 5.4.2.2). Catalysed by phosphoglucomutase: pgcA (mycmycITA_00869).
- D-Glucose => D-Glucose 6-phosphate. ATP + D-Glucose <=> ADP + D-Glucose 6-phosphate (R00299, EC 2.7.1.2). Catalysed by glucokinase: glcK_2 (mycmycITA_00920), glcK_1 (mycmycITA_00908), glcK_3 (mycmycITA_00927).
- D-Glucose 6-phosphate <=> D-Fructose 6-phosphate (R00771, EC 5.3.1.9). Catalysed by glucose-6-phosphate isomerase: pgi (mycmycITA_00543).
- alpha,alpha'-Trehalose 6-phosphate => D-Glucose + D-Glucose 6-phosphate. H2O + alpha,alpha'-Trehalose 6-phosphate <=> D-Glucose + D-Glucose 6-phosphate (R00837, EC 3.2.1.93). Catalysed by trehalose-6-phosphate hydrolase: treA (mycmycITA_00790).
- alpha,alpha-Trehalose => alpha,alpha'-Trehalose 6-phosphate. alpha,alpha-Trehalose + Protein N(pi)-phospho-L-histidine <=> alpha,alpha'-Trehalose 6-phosphate + Protein histidine (R02780, EC 2.7.1.201). Catalysed by sugar PTS system EIIA component: bglP (mycmycITA_00301); trehalose PTS system EIIBC or EIIBCA component: treB (mycmycITA_00791).
- 6-Phospho-beta-D-glucosyl-(1,4)-D-glucose => D-Glucose 6-phosphate + D-Glucose. 6-Phospho-beta-D-glucosyl-(1,4)-D-glucose + H2O <=> D-Glucose + D-Glucose 6-phosphate (R00839, EC 3.2.1.86). Catalysed by 6-phospho-beta-glucosidase: gmuD (mycmycITA_00880).
- Maltose => Maltose 6'-phosphate. Protein N(pi)-phospho-L-histidine + Maltose <=> Protein histidine + Maltose 6'-phosphate (R04111, EC 2.7.1.208). Catalysed by sugar PTS system EIIA component: bglP; maltose PTS system EIICB or EIICBA component: mycmycITA_00181, malX (mycmycITA_00180).
- Sucrose => Sucrose 6-phosphate. Sucrose + Protein N(pi)-phospho-L-histidine <=> Sucrose 6-phosphate + Protein histidine (R00811, EC 2.7.1.211). Catalysed by sucrose PTS system EIIBCA or EIIBC component: mycmycITA_00682.
